A KEGG organism pathway
Organism: Streptomyces lavendulae subsp. lavendulae (Prokaryotes > Bacteria > Actinomycetota > Streptomyces)
Genes are placed on KEGG's reference pathway by orthology. The organism may not use every step.

## Reaction sequence 1
(1) L-Methionine => S-Adenosyl-L-methionine. Orthophosphate + Diphosphate + S-Adenosyl-L-methionine <=> ATP + L-Methionine + H2O (R00177, EC 2.5.1.6). Catalysed by S-adenosylmethionine synthetase: metK1 (SLAV_09150), metK2 (SLAV_30145), metK3 (SLAV_40455).
(2) S-Adenosyl-L-methionine => S-Adenosyl-L-homocysteine. S-Adenosyl-L-methionine + DNA cytosine <=> S-Adenosyl-L-homocysteine + 5-Methylcytosine in DNA (R04858, EC 2.1.1.37). Catalysed by DNA (cytosine-5)-methyltransferase 1: bspRIM (SLAV_23590).
(3) S-Adenosyl-L-homocysteine => L-Homocysteine. S-Adenosyl-L-homocysteine + H2O <=> Adenosine + L-Homocysteine (R00192, EC 3.13.2.1). Catalysed by adenosylhomocysteinase: ahcY1 (SLAV_09135), ahcY2 (SLAV_22930), ahcY4 (SLAV_40475).
(4) L-Serine + L-Homocysteine => L-Cystathionine. L-Serine + L-Homocysteine <=> L-Cystathionine + H2O (R01290, EC 4.2.1.22). Catalysed by cystathionine beta-synthase: cysM1 (SLAV_05465), cbs (SLAV_22665).

## Reaction sequence 2 (genes listed for only part of it)
(1) Tetrahydrofolate <=> 5,10-Methylenetetrahydrofolate. 5,10-Methylenetetrahydrofolate + Glycine + H2O <=> Tetrahydrofolate + L-Serine (R00945, EC 2.1.2.1). Catalysed by glycine hydroxymethyltransferase: glyA1 (SLAV_12410), glyA2 (SLAV_12945), glyA3 (SLAV_15290).
(2) 5,10-Methylenetetrahydrofolate <=> 5,10-Methenyltetrahydrofolate. 5,10-Methylenetetrahydrofolate + NADP+ <=> 5,10-Methenyltetrahydrofolate + NADPH (R01220, EC 1.5.1.5). Catalysed by methylenetetrahydrofolate dehydrogenase (NADP+) / methenyltetrahydrofolate cyclohydrolase: folD1 (SLAV_07880), folD2 (SLAV_15360).
(3) 5,10-Methenyltetrahydrofolate <=> 10-Formyltetrahydrofolate. 5,10-Methenyltetrahydrofolate + H2O <=> 10-Formyltetrahydrofolate + H+ (R01655, EC 3.5.4.9). Catalysed by methylenetetrahydrofolate dehydrogenase (NADP+) / methenyltetrahydrofolate cyclohydrolase: folD1, folD2.
(4) 10-Formyltetrahydrofolate <=> Tetrahydrofolate. Reaction R00943. No gene is listed for this step.

## Further reactions
L-Cystathionine => L-Cysteine. L-Cystathionine + H2O <=> L-Cysteine + Ammonia + 2-Oxobutanoate (R01001, EC 4.4.1.1). Catalysed by cystathionine gamma-lyase: metB2 (SLAV_19030).
Betaine aldehyde => Betaine. Betaine aldehyde + NAD+ + H2O <=> Betaine + NADH + 2 H+ (R02565, EC 1.2.1.8). Catalysed by betaine-aldehyde dehydrogenase: gbsA (SLAV_02945), prr1 (SLAV_11490), prr2 (SLAV_11540).
Betaine aldehyde => Betaine. Betaine aldehyde + NADP+ + H2O <=> Betaine + NADPH + 2 H+ (R02566, EC 1.2.1.8). Catalysed by betaine-aldehyde dehydrogenase: gbsA, prr1, prr2.
5-Methyltetrahydrofolate <=> Tetrahydrofolate. 5-Methyltetrahydrofolate + L-Homocysteine <=> Tetrahydrofolate + L-Methionine (R00946, EC 2.1.1.13). Catalysed by 5-methyltetrahydrofolate--homocysteine methyltransferase: metH1 (SLAV_09140), metH2 (SLAV_29220), metH3 (SLAV_40465).
Tetrahydrofolate <=> 5,10-Methylenetetrahydrofolate. [Protein]-S8-aminomethyldihydrolipoyllysine + Tetrahydrofolate <=> Dihydrolipoylprotein + 5,10-Methylenetetrahydrofolate + Ammonia (R04125, EC 2.1.2.10). Catalysed by glycine cleavage system T protein (aminomethyltransferase): gcvT (SLAV_12400).
5,10-Methylenetetrahydrofolate <=> Tetrahydrofolate. 5,10-Methylenetetrahydrofolate + dUMP + NADPH + H+ <=> Tetrahydrofolate + dTMP + NADP+ (R06613, EC 2.1.1.148). Catalysed by thymidylate synthase (FAD): thyX (SLAV_11240).
5,10-Methylenetetrahydrofolate => 5-Methyltetrahydrofolate. 5-Methyltetrahydrofolate + NAD+ <=> 5,10-Methylenetetrahydrofolate + NADH + H+ (R07168, EC 1.5.1.54). Catalysed by methylenetetrahydrofolate reductase (NADH): metF1 (SLAV_26705), metF2 (SLAV_40470).
5,10-Methenyltetrahydrofolate => Folinic acid. Folinic acid <=> 5,10-Methenyltetrahydrofolate + H2O (R02300, EC 2.1.2.10). Catalysed by glycine cleavage system T protein (aminomethyltransferase): gcvT.
Folinic acid => 5,10-Methenyltetrahydrofolate. ATP + Folinic acid + H+ <=> ADP + Orthophosphate + 5,10-Methenyltetrahydrofolate (R02301, EC 6.3.3.2). Catalysed by 5-formyltetrahydrofolate cyclo-ligase: SLAV_22190.
5,10-Methenyltetrahydrofolate => Tetrahydrofolate. 5'-Phosphoribosylglycinamide + 5,10-Methenyltetrahydrofolate + H2O <=> 5'-Phosphoribosyl-N-formylglycinamide + Tetrahydrofolate (R04326, EC 2.1.2.2). Catalysed by phosphoribosylglycinamide formyltransferase 1: purN (SLAV_15375).
10-Formyltetrahydrofolate => Tetrahydrofolate. 10-Formyltetrahydrofolate + H2O <=> Formate + Tetrahydrofolate (R00944, EC 3.5.1.10). Catalysed by formyltetrahydrofolate deformylase: purU (SLAV_17005).
10-Formyltetrahydrofolate <=> Tetrahydrofolate. 10-Formyltetrahydrofolate + 5'-Phosphoribosylglycinamide <=> Tetrahydrofolate + 5'-Phosphoribosyl-N-formylglycinamide (R04325, EC 2.1.2.2). Catalysed by phosphoribosylglycinamide formyltransferase 1: purN.
10-Formyltetrahydrofolate <=> Tetrahydrofolate. 10-Formyltetrahydrofolate + 1-(5'-Phosphoribosyl)-5-amino-4-imidazolecarboxamide <=> Tetrahydrofolate + 1-(5'-Phosphoribosyl)-5-formamido-4-imidazolecarboxamide (R04560, EC 2.1.2.3). Catalysed by phosphoribosylaminoimidazolecarboxamide formyltransferase / IMP cyclohydrolase: purH (SLAV_15370).
L-Homocysteine => L-Methionine. S-Methyl-L-methionine + L-Homocysteine <=> 2 L-Methionine (R11063, EC 2.1.1.10). Catalysed by homocysteine S-methyltransferase: mmuM (SLAV_10230).

## Other genes on the map
gcvP (SLAV_30875): Glycine dehydrogenase (decarboxylating) [K00281; EC 1.4.4.2]
pdhD (SLAV_26305): Dihydrolipoyl dehydrogenase [K00382; EC 1.8.1.4]
lpdC (SLAV_35195): Dihydrolipoyl dehydrogenase [K00382; EC 1.8.1.4]
gcvH (SLAV_12405): Glycine cleavage system H protein [K02437]

This pathway is One carbon pool by folate - Streptomyces lavendulae subsp. lavendulae.
KEGG pathway slx00670
Class: Metabolism > Metabolism of cofactors and vitamins

## Modules complete in this genome
Methionine degradation (M00035)
Cysteine biosynthesis, homocysteine + serine => cysteine (M00338)
Glycine cleavage system (M00621)
